A KEGG organism pathway
Organism: Roseiflexus sp. RS-1 (Prokaryotes > Bacteria > Chloroflexota > Roseiflexus)
Projected from a reference pathway through KEGG orthologs, so not all of it need apply to this organism.

Interactions and regulation (reference wiring, genes placed by orthology):
Key: -> activation, -| inhibition, => induced expression, =| repressed expression, --- binding, -+- dissociation, ..> indirect effect, -/- lost interaction, ... state change.
Orthophosphate is linked to the complex of RoseRS_4148 [pstB]/RoseRS_4154 [pstB]/RoseRS_4149 [pstB] + RoseRS_4150 [pstA]/RoseRS_4155 [pstA] + RoseRS_4151 [pstC]/RoseRS_4156 [pstC] + RoseRS_4152 [pstS]/RoseRS_3610 [pstS]/RoseRS_4157 [pstS] (relation type not given)
Orthophosphoric monoester is linked to the complex of RoseRS_1594 [phnC] + RoseRS_1592 [phnE]/RoseRS_1593 [phnE] + RoseRS_1595 [phnD] (relation type not given)
Lipopolysaccharide is linked to the complex of RoseRS_4089 [wzt]/RoseRS_0858 [wzt] + RoseRS_4096 [wzm]/RoseRS_3367 [wzm] (relation type not given)
Spermidine/Putrescine is linked to the complex of RoseRS_1641 [potA] + RoseRS_1642 [potB] + RoseRS_1644 [potC] + RoseRS_1645 [potD] (relation type not given)
Fe3+ is linked to the complex of RoseRS_0795 [afuC] + RoseRS_2293 [afuB] + RoseRS_2294 [afuA] (relation type not given)
Molybdate is linked to the complex of RoseRS_1796 [modC] + RoseRS_1797 [modB] + RoseRS_1798 [modA] (relation type not given)
L-Amino acid is linked to the complex of RoseRS_4002 [aapP] + RoseRS_4003 [aapM] + RoseRS_4004 [aapQ] + RoseRS_4005 [aapJ]/RoseRS_1420 [aapJ] (relation type not given)
Ciprofloxacin/Norfloxacin/Moxifloxacin is linked to the complex of RoseRS_3832 [fluoroquinolone transport system ATP-binding protein] + RoseRS_3831 [fluoroquinolone transport system permease protein] + RoseRS_3830 [fluoroquinolone transport system permease protein] (relation type not given)
Heme is linked to the complex of RoseRS_0753 [ccmA] + RoseRS_0754 [ccmB] + RoseRS_0755 [ccmC]/RoseRS_3568 [ccmC] (relation type not given)
Maltose/Maltodextrin is linked to RoseRS_0525 [msmX] (relation type not given)
Betaine/Choline/L-Proline is linked to the complex of RoseRS_1815 [opuA] + RoseRS_1814 [opuBD]/RoseRS_1817 [opuBD] + RoseRS_1816 [opuC] (relation type not given)
Galactose oligosaccharide/Cyclomaltodextrin/Maltodextrin is linked to RoseRS_0525 [msmX] (relation type not given)
L-Valine/L-Leucine/L-Isoleucine is linked to the complex of RoseRS_2979 [livF] group (RoseRS_2979 [livF], RoseRS_0627 [livF], RoseRS_1539 [livF], RoseRS_4106 [livF]) + RoseRS_2978 [livG] group (RoseRS_2978 [livG], RoseRS_0622 [livG], RoseRS_1540 [livG], RoseRS_4105 [livG]) + RoseRS_2977 [livM]/RoseRS_0625 [livM]/RoseRS_4108 [livM] + RoseRS_2976 [livH] group (RoseRS_2976 [livH], RoseRS_0624 [livH], RoseRS_1543 [livH], RoseRS_4107 [livH]) + RoseRS_2975 [livK] group (RoseRS_2975 [livK], RoseRS_0626 [livK], RoseRS_1544 [livK], RoseRS_4104 [livK]) (relation type not given)
Melibiose/Raffinose/Isomaltotriose is linked to RoseRS_0525 [msmX] (relation type not given)
Mannitol/D-Sorbitol is linked to RoseRS_0525 [msmX] (relation type not given)
Sucrose/Maltose/alpha,alpha-Trehalose is linked to RoseRS_0525 [msmX] (relation type not given)
Oligopeptide is linked to the complex of RoseRS_0419 [oppF] + RoseRS_0418 [oppD] + RoseRS_1095 [oppC] + RoseRS_1094 [oppB] + RoseRS_1093 [oppA] (relation type not given)
Cellobiose is linked to the complex of RoseRS_0525 [msmX] + RoseRS_2894 [cebG] + RoseRS_2895 [cebF] + RoseRS_2896 [cebE] (relation type not given)
alpha-1,5-L-Arabinobiose/alpha-1,5-L-Arabinotriose/alpha-1,5-L-Arabinotetraose is linked to RoseRS_0525 [msmX] (relation type not given)
Chitobiose is linked to RoseRS_0525 [msmX] (relation type not given)
D-Glucose/D-Mannose is linked to the complex of RoseRS_0525 [msmX] + RoseRS_0801 [gtsC] + RoseRS_0802 [gtsB] + RoseRS_0803 [gtsA] (relation type not given)
Adenosine/Inosine/Uridine is linked to the complex of RoseRS_1320 [bmpA] + RoseRS_1318 [nupC] + RoseRS_1317 [nupA] + RoseRS_1319 [nupB] (relation type not given)
Zinc cation/Manganese/Fe2+ is linked to the complex of RoseRS_3069 [troB] + RoseRS_3067 [troD] + RoseRS_3068 [troC] + RoseRS_3070 [troA] (relation type not given)
AI-2/D-Ribose/D-Xylose is linked to the complex of RoseRS_3057 [rbsA] + RoseRS_3055 [rbsC]/RoseRS_3056 [rbsC] + RoseRS_3058 [rbsB]/RoseRS_4489 [rbsB] (relation type not given)
Cobalt ion is linked to the complex of RoseRS_0562 [cbiQ]/RoseRS_0170 [cbiQ] + RoseRS_0174 [cbiM]/RoseRS_0560 [cbiM] + RoseRS_0563 [cbiO]/RoseRS_0169 [cbiO]/RoseRS_1923 [cbiO] + RoseRS_0561 [cbiN] (relation type not given)
Nickel is linked to the complex of RoseRS_0562 [cbiQ]/RoseRS_0170 [cbiQ] + RoseRS_0174 [cbiM]/RoseRS_0560 [cbiM] + RoseRS_0563 [cbiO]/RoseRS_0169 [cbiO]/RoseRS_1923 [cbiO] (relation type not given)
Biotin is linked to RoseRS_4523 [bioY] (relation type not given)
D-Rhamnose is linked to the complex of RoseRS_2725 [rhaT] + RoseRS_2727 [rhaQ] + RoseRS_2726 [rhaP] (relation type not given)
Biotin is linked to the complex of RoseRS_3451 [ecfT]/RoseRS_3101 [ecfT] + RoseRS_4523 [bioY] (relation type not given)
sn-Glycerol 3-phosphate is linked to the complex of RoseRS_4567 [ugpE] + RoseRS_4568 [ugpA] + RoseRS_4566 [ugpB] (relation type not given)

Genes:
RoseRS_1798: molybdenum ABC transporter, periplasmic molybdate-binding protein [K02020]
RoseRS_1797: molybdate ABC transporter, inner membrane subunit [K02018]
RoseRS_1796: ABC transporter related [K02017; EC 7.3.2.5]
RoseRS_2294: extracellular solute-binding protein, family 1 [K02012]
RoseRS_2293: binding-protein-dependent transport systems inner membrane component [K02011]
RoseRS_0795: ABC transporter related [K02010; EC 7.2.2.7]
RoseRS_1645: extracellular solute-binding protein, family 1 [K11069]
RoseRS_1644: Ornithine carbamoyltransferase [K11070]
RoseRS_1642: binding-protein-dependent transport systems inner membrane component [K11071]
RoseRS_1641: spermidine/putrescine ABC transporter ATPase subunit [K11072; EC 7.6.2.11]
RoseRS_1816: Substrate-binding region of ABC-type glycine betaine transport system [K05845]
RoseRS_1814: binding-protein-dependent transport systems inner membrane component [K05846]
RoseRS_1817: binding-protein-dependent transport systems inner membrane component [K05846]
RoseRS_1815: ABC transporter related [K05847; EC 7.6.2.9]
RoseRS_0525: ABC transporter related [K10112; EC 7.5.2.-]
RoseRS_2896: extracellular solute-binding protein, family 1 [K10240]
RoseRS_2895: binding-protein-dependent transport systems inner membrane component [K10241]
RoseRS_2894: binding-protein-dependent transport systems inner membrane component [K10242]
RoseRS_1320: basic membrane lipoprotein [K07335]
RoseRS_1319: inner-membrane translocator [K23535]
RoseRS_1318: inner-membrane translocator [K23536]
RoseRS_1317: ABC transporter related [K23537]
RoseRS_0803: extracellular solute-binding protein, family 1 [K17315]
RoseRS_0802: binding-protein-dependent transport systems inner membrane component [K17316]
RoseRS_0801: binding-protein-dependent transport systems inner membrane component [K17317]
RoseRS_3058: ABC-type sugar transport system periplasmic component-like protein [K10439]
RoseRS_4489: periplasmic binding protein/LacI transcriptional regulator [K10439]
RoseRS_3055: inner-membrane translocator [K10440]
RoseRS_3056: Monosaccharide-transporting ATPase [K10440]
RoseRS_3057: ABC transporter related [K10441; EC 7.5.2.7]
RoseRS_2726: Monosaccharide-transporting ATPase [K10560]
RoseRS_2727: Monosaccharide-transporting ATPase [K10561]
RoseRS_2725: ABC transporter related [K10562; EC 7.5.2.-]
RoseRS_4566: extracellular solute-binding protein, family 1 [K05813]
RoseRS_4568: binding-protein-dependent transport systems inner membrane component [K05814]
RoseRS_4567: binding-protein-dependent transport systems inner membrane component [K05815]
RoseRS_4152: phosphate ABC transporter, periplasmic phosphate-binding protein [K02040]
RoseRS_3610: phosphate binding protein [K02040]
RoseRS_4157: phosphate binding protein [K02040]
RoseRS_4151: phosphate ABC transporter, inner membrane subunit PstC [K02037]
RoseRS_4156: phosphate ABC transporter, inner membrane subunit PstC [K02037]
RoseRS_4150: phosphate ABC transporter, inner membrane subunit PstA [K02038]
RoseRS_4155: phosphate ABC transporter, inner membrane subunit PstA [K02038]
RoseRS_4148: phosphate ABC transporter, ATPase subunit [K02036; EC 7.3.2.1]
RoseRS_4154: phosphate ABC transporter, ATPase subunit [K02036; EC 7.3.2.1]
RoseRS_4149: phosphate ABC transporter, ATPase subunit [K02036; EC 7.3.2.1]
RoseRS_1595: phosphonate ABC transporter, periplasmic phosphonate-binding protein [K02044]
RoseRS_1592: phosphonate ABC transporter, inner membrane subunit [K02042]
RoseRS_1593: phosphonate ABC transporter, inner membrane subunit [K02042]
RoseRS_1594: phosphonate ABC transporter, ATPase subunit [K02041; EC 7.3.2.2]
RoseRS_4005: extracellular solute-binding protein, family 3 [K09969]
RoseRS_1420: extracellular solute-binding protein, family 3 [K09969]
RoseRS_4004: polar amino acid ABC transporter, inner membrane subunit [K09970]
RoseRS_4003: polar amino acid ABC transporter, inner membrane subunit [K09971]
RoseRS_4002: ABC transporter related [K09972; EC 7.4.2.1]
RoseRS_2975: Extracellular ligand-binding receptor [K01999]
RoseRS_0626: ABC-type branched-chain amino acid transport systems periplasmic component-like protein [K01999]
RoseRS_1544: Extracellular ligand-binding receptor [K01999]
RoseRS_4104: Extracellular ligand-binding receptor [K01999]
RoseRS_2976: inner-membrane translocator [K01997]
RoseRS_0624: inner-membrane translocator [K01997]
RoseRS_1543: inner-membrane translocator [K01997]
RoseRS_4107: inner-membrane translocator [K01997]
RoseRS_2977: inner-membrane translocator [K01998]
RoseRS_0625: inner-membrane translocator [K01998]
RoseRS_4108: inner-membrane translocator [K01998]
RoseRS_2978: ABC transporter related [K01995]
RoseRS_0622: ABC transporter related [K01995]
RoseRS_1540: ABC transporter related [K01995]
RoseRS_4105: ABC transporter related [K01995]
RoseRS_2979: ABC transporter related [K01996]
RoseRS_0627: ABC transporter related [K01996]
RoseRS_1539: ABC transporter related [K01996]
RoseRS_4106: ABC transporter related [K01996]
RoseRS_1093: extracellular solute-binding protein, family 5 [K15580]
RoseRS_1094: binding-protein-dependent transport systems inner membrane component [K15581]
RoseRS_1095: binding-protein-dependent transport systems inner membrane component [K15582]
RoseRS_0418: oligopeptide/dipeptide ABC transporter, ATPase subunit [K15583]
RoseRS_0419: oligopeptide/dipeptide ABC transporter, ATPase subunit [K10823]
RoseRS_3070: periplasmic solute binding protein [K11707]
RoseRS_3068: ABC-3 protein [K11708]
RoseRS_3067: ABC-3 protein [K11709]
RoseRS_3069: ABC transporter related [K11710; EC 7.2.2.5]
RoseRS_0561: cobalt transport protein [K02009]
RoseRS_0174: cobalamin (vitamin B12) biosynthesis CbiM protein [K02007]
RoseRS_0560: cobalamin biosynthesis protein CbiM [K02007]
RoseRS_0562: cobalt ABC transporter, inner membrane subunit CbiQ [K02008]
RoseRS_0170: cobalt ABC transporter, inner membrane subunit CbiQ [K02008]
RoseRS_0563: cobalt ABC transporter, ATPase subunit [K02006]
RoseRS_0169: cobalt ABC transporter, ATPase subunit [K02006]
RoseRS_1923: ABC transporter related [K02006]
RoseRS_4523: BioY protein [K03523]
RoseRS_3451: cobalt transport protein [K16785]
RoseRS_3101: cobalt transport protein [K16785]
RoseRS_4096: ABC-2 type transporter [K09690]
RoseRS_3367: ABC-2 type transporter [K09690]
RoseRS_4089: ABC transporter related [K09691; EC 7.5.2.14]
RoseRS_0858: ABC transporter related [K09691; EC 7.5.2.14]
RoseRS_0755: cytochrome c assembly protein [K02195]
RoseRS_3568: cytochrome c assembly protein [K02195]
RoseRS_0754: cytochrome c-type biogenesis protein CcmB [K02194]
RoseRS_0753: heme exporter protein CcmA [K02193; EC 7.6.2.5]
RoseRS_3830: hypothetical protein [K16905]
RoseRS_3831: ABC-2 type transporter [K16906]
RoseRS_3832: ABC transporter related [K16907; EC 7.6.2.-]
RoseRS_1216: ABC transporter related [K11085; EC 7.5.2.6]
RoseRS_0495: ABC transporter related [K18889]
RoseRS_0494: ABC transporter related [K18890]
RoseRS_2719: ABC transporter related [K18887]
RoseRS_2717: ABC transporter related [K18888]
RoseRS_0040: ABC transporter related [K16013]

Name of this pathway: ABC transporters - Roseiflexus sp. RS-1
KEGG pathway rrs02010
Class: Environmental Information Processing > Membrane transport

The ATP-binding cassette (ABC) transporters form one of the largest known protein families, and are widespread in bacteria, archaea, and eukaryotes. They couple ATP hydrolysis to active transport of a wide variety of substrates such as ions, sugars, lipids, sterols, peptides, proteins, and drugs. The structure of a prokaryotic ABC transporter usually consists of three components; typically two integral membrane proteins each having six transmembrane segments, two peripheral proteins that bind and hydrolyze ATP, and a periplasmic (or lipoprotein) substrate-binding protein. Many of the genes for the three components form operons as in fact observed in many bacterial and archaeal genomes. On the other hand, in a typical eukaryotic ABC transporter, the membrane spanning protein and the ATP-binding protein are fused, forming a multi-domain protein with the membrane-spanning domain (MSD) and the nucleotide-binding domain (NBD).
